Organism: Ovis aries

Receptors in cell-cell communication lists:
1. APP (Amyloid-beta precursor protein (Fragment)): listed by ConnectomeDB2025; inferred from the human pair; PMID 34515635
2. FZD1: listed by ConnectomeDB2025; inferred from the human pair; PMID 25605717
3. FZD3: listed by ConnectomeDB2025; inferred from the human pair; PMID 39174501
4. FZD4: listed by ConnectomeDB2025; inferred from the human pair; PMID 10990458, 25605717, 27458145, 28546512
5. FZD5: listed by ConnectomeDB2025; inferred from the human pair; PMID 11092808, 25605717, 35295855, 37014927, 9054360
6. FZD6: listed by ConnectomeDB2025; inferred from the human pair; PMID 21665003, 24873871, 39174501
7. FZD7: listed by ConnectomeDB2025; inferred from the human pair; PMID 10990458, 25605717
8. FZD8: listed by ConnectomeDB2025; inferred from the human pair; PMID 20093360, 25605717
9. FZD9: listed by ConnectomeDB2025; inferred from the human pair; PMID 27402827
10. LRP5: listed by ConnectomeDB2025; inferred from the human pair; PMID 35295855
11. LRP6: listed by ConnectomeDB2025; inferred from the human pair; PMID 19056682
12. MCAM: listed by ConnectomeDB2025; inferred from the human pair; PMID 24335906
13. PTK7: listed by ConnectomeDB2025; inferred from the human pair; PMID 26499793
14. ROR1: listed by ConnectomeDB2025; inferred from the human pair; PMID 18287027
15. ROR2: listed by ConnectomeDB2025; inferred from the human pair; PMID 12839624, 16602827, 38780011, 39229119
16. RYK: listed by ConnectomeDB2025; inferred from the human pair; PMID 16723543, 29930766, 33178184
17. TLR2 (Toll-like receptor 2): listed by ConnectomeDB2025; inferred from the human pair; PMID 31098409
18. TLR4: listed by ConnectomeDB2025; inferred from the human pair; PMID 31098409
19. TMEM67: listed by ConnectomeDB2025; inferred from the human pair; PMID 26035863
20. VANGL2: listed by ConnectomeDB2025; inferred from the human pair; PMID 21316585

Ligand: WNT5A